Organism: Parageobacillus galactosidasius. Proteins placed by automatic annotation (unreviewed entries).

Member: N-acetylmuramic acid 6-phosphate etherase (EC 4.2.1.126). Genes: murQ (B9L23_09585, A0A226QHY6)
  N-acetyl-D-muramate 6-phosphate + H2O = N-acetyl-D-glucosamine 6-phosphate + (R)-lactate [RHEA:26410]

Pathway: N-acetylmuramate degradation (amino-sugar metabolism) in Parageobacillus galactosidasius.
